CDP-diacylglycerol biosynthesis in Klebsiella michiganensis KCTC 1686

Class: Phospholipid metabolism. Proteins placed by automatic annotation (unreviewed entries).

Sub-pathway: CDP-diacylglycerol from sn-glycerol 3-phosphate
Step 1 of 3: glycerol-3-phosphate 1-O-acyltransferase (EC 2.3.1.15). Genes: plsB (KOX_08250, A0A0H3H4Z6)
  sn-glycerol 3-phosphate + an acyl-CoA = a 1-acyl-sn-glycero-3-phosphate + CoA [RHEA:15325]
Step 2 of 3: 1-acylglycerol-3-phosphate O-acyltransferase (EC 2.3.1.51). Genes: KOX_02915 (A0A0H3H1I7)
  a 1-acyl-sn-glycero-3-phosphate + an acyl-CoA = a 1,2-diacyl-sn-glycero-3-phosphate + CoA [RHEA:19709]
Step 3 of 3: phosphatidate cytidylyltransferase (EC 2.7.7.41). Genes: cdsA (KOX_11475, A0A0H3H3M8)
  a 1,2-diacyl-sn-glycero-3-phosphate + CTP + H(+) = a CDP-1,2-diacyl-sn-glycerol + diphosphate [RHEA:16229]
